Glycolysis in Oryzias melastigma

Class: Carbohydrate degradation. Proteins placed by automatic annotation (unreviewed entries).

Sub-pathway: D-glyceraldehyde 3-phosphate and glycerone phosphate from D-glucose
Step 1 of 4: hexokinase (EC 2.7.1.1); glucokinase (EC 2.7.1.2). Genes: ENSOMEG00000001873.1 (A0A3B3B5K4), ENSOMEG00000004753.1 (A0A3B3BF54), ENSOMEG00000004849.1 (A0A3B3BFQ0), HK1 (A0A3B3BYQ0)
  D-glucose + ATP = D-glucose 6-phosphate + ADP + H(+) [RHEA:17825]
  a D-hexose + ATP = a D-hexose 6-phosphate + ADP + H(+) [RHEA:22740]
Step 1 of 4: hexokinase (EC 2.7.1.1); glucokinase (EC 2.7.1.2). Genes: ENSOMEG00000004849.1 (A0A3B3D337), ENSOMEG00000020282.1 (A0A3B3DVJ3)
  D-glucose + ATP = D-glucose 6-phosphate + ADP + H(+) [RHEA:17825]
  a D-hexose + ATP = a D-hexose 6-phosphate + ADP + H(+) [RHEA:22740]
  D-fructose + ATP = D-fructose 6-phosphate + ADP + H(+) [RHEA:16125]
Step 1 of 4: hexokinase (EC 2.7.1.1); glucokinase (EC 2.7.1.2); mannokinase (EC 2.7.1.7). Genes: ENSOMEG00000016412.1 (A0A3B3CAL4)
  D-glucose + ATP = D-glucose 6-phosphate + ADP + H(+) [RHEA:17825]
  a D-hexose + ATP = a D-hexose 6-phosphate + ADP + H(+) [RHEA:22740]
  D-fructose + ATP = D-fructose 6-phosphate + ADP + H(+) [RHEA:16125]
  D-mannose + ATP = D-mannose 6-phosphate + ADP + H(+) [RHEA:11028]
Step 2 of 4: glucose-6-phosphate isomerase (EC 5.3.1.9). Genes: pgi (A0A3B3C8J8)
  alpha-D-glucose 6-phosphate = beta-D-fructose 6-phosphate [RHEA:11816]
Step 3 of 4: 6-phosphofructokinase (EC 2.7.1.11). Genes: ENSOMEG00000001783.1 (A0A3B3B5P6), ENSOMEG00000008770.1 (A0A3B3BQ76), ENSOMEG00000018410.1 (A0A3B3CFI0), ENSOMEG00000019824.1 (A0A3B3CKH7), ENSOMEG00000019837.1 (A0A3B3CM00), ENSOMEG00000011179.1 (A0A3B3DDN5)
  beta-D-fructose 6-phosphate + ATP = beta-D-fructose 1,6-bisphosphate + ADP + H(+) [RHEA:16109]
Step 4 of 4: fructose-bisphosphate aldolase (EC 4.1.2.13). Genes: I1SRQ4, ENSOMEG00000004524.1 (A0A3B3BDP1), ENSOMEG00000017778.1 (A0A3B3CFM3), ENSOMEG00000020310.1 (A0A3B3CMK0), ENSOMEG00000004124.1 (A0A3B3D1A4)
  beta-D-fructose 1,6-bisphosphate = D-glyceraldehyde 3-phosphate + dihydroxyacetone phosphate [RHEA:14729]

Sub-pathway: D-glyceraldehyde 3-phosphate from glycerone phosphate
Step 1 of 1: triose-phosphate isomerase (EC 5.3.1.1); methylglyoxal synthase (EC 4.2.3.3). Genes: ENSOMEG00000013681.1 (A0A3B3C396), ENSOMEG00000016550.1 (A0A3B3CBL5)
  D-glyceraldehyde 3-phosphate = dihydroxyacetone phosphate [RHEA:18585]
  dihydroxyacetone phosphate = methylglyoxal + phosphate [RHEA:17937]

Sub-pathway: pyruvate from D-glyceraldehyde 3-phosphate
Step 1 of 5: glyceraldehyde-3-phosphate dehydrogenase (phosphorylating) (EC 1.2.1.12); glyceraldehyde-3-phosphate dehydrogenase (NAD(P)(+)) (phosphorylating) (EC 1.2.1.59). Genes: ENSOMEG00000017052.1 (A0A3B3CCC5)
  D-glyceraldehyde 3-phosphate + phosphate + NAD(+) = (2R)-3-phospho-glyceroyl phosphate + NADH + H(+) [RHEA:10300]
Step 1 of 5: glyceraldehyde-3-phosphate dehydrogenase (phosphorylating) (EC 1.2.1.12); glyceraldehyde-3-phosphate dehydrogenase (NAD(P)(+)) (phosphorylating) (EC 1.2.1.59). Genes: ENSOMEG00000012911.1 (A0A3B3C180)
  D-glyceraldehyde 3-phosphate + phosphate + NAD(+) = (2R)-3-phospho-glyceroyl phosphate + NADH + H(+) [RHEA:10300]
  S-nitroso-L-cysteinyl-[GAPDH] + L-cysteinyl-[protein] = L-cysteinyl-[GAPDH] + S-nitroso-L-cysteinyl-[protein] [RHEA:66684]
Step 2 of 5: phosphoglycerate kinase (EC 2.7.2.3). Genes: ENSOMEG00000002934.1 (A0A3B3D0T9)
  (2R)-3-phosphoglycerate + ATP = (2R)-3-phospho-glyceroyl phosphate + ADP [RHEA:14801]
Step 4 of 5: phosphopyruvate hydratase (EC 4.2.1.11). Genes: ENSOMEG00000001627.1 (A0A3B3B6I0), ENSOMEG00000007079.1 (A0A3B3BLA1), ENSOMEG00000021721.1 (A0A3B3DXE7)
  (2R)-2-phosphoglycerate = phosphoenolpyruvate + H2O [RHEA:10164]
Step 5 of 5: pyruvate kinase (EC 2.7.1.40). Genes: ENSOMEG00000009673.1 (A0A3B3BUK6), ENSOMEG00000015237.1 (A0A3B3C828), ENSOMEG00000014272.1 (A0A3B3DJ51)
  pyruvate + ATP = phosphoenolpyruvate + ADP + H(+) [RHEA:18157]

Not placed at a step:
Other members. Genes: ENSOMEG00000006098.1 (A0A3B3BHN3), ENSOMEG00000016496.1 (A0A3B3CAU0), ENO1 (A0A3B3D8Y1), ENSOMEG00000013561.1 (A0A3B3DI04)
